# Proteasome - Rhinolophus ferrumequinum (greater horseshoe bat)
KEGG pathway rfq03050
Organism: Rhinolophus ferrumequinum (greater horseshoe bat) (Eukaryotes > Animals > Mammals > Chiroptera)
The steps and any description are KEGG's general ones. This genome's genes are matched to them by orthology.
Class: Genetic Information Processing > Folding, sorting and degradation

The proteasome is a protein-destroying apparatus involved in many essential cellular functions, such as regulation of cell cycle, cell differentiation, signal transduction pathways, antigen processing for appropriate immune responses, stress signaling, inflammatory responses, and apoptosis. It is capable of degrading a variety of cellular proteins in a rapid and timely fashion and most substrate proteins are modified by ubiquitin before their degradation by the proteasome. The proteasome is a large protein complex consisting of a proteolytic core called the 20S particle and ancillary factors that regulate its activity in various ways. The most common form is the 26S proteasome containing one 20S core particle and two 19S regulatory particles that enable the proteasome to degrade ubiquitinated proteins by an ATP-dependent mechanism. Another form is the immunoproteasome containing two 11S regulatory particles, PA28 alpha and PA28 beta, which are induced by interferon gamma under the conditions of intensified immune response. Other regulatory particles include PA28 gamma and PA200. Although PA28 gamma also belongs to a family of activators of the 20S proteasome, it is localized within the nucleus and forms a homoheptamer. PA28 gamma has been implicated in the regulation of cell cycle progression and apoptosis. PA200 has been identified as a large nuclear protein that stimulates proteasomal hydrolysis of peptides.

Genes:
PSMA8 (117011882): proteasome subunit alpha-type 8 [K02731; EC 3.4.25.1]
117012104: proteasome maturation protein [K11599]
PSMA2 (117012291): proteasome subunit alpha type-2 [K02726; EC 3.4.25.1]
SEM1 (117012373): LOW QUALITY PROTEIN: 26S proteasome complex subunit SEM1 [K10881]
PSMC2 (117012418): 26S proteasome regulatory subunit 7 [K03061]
PSMD2 (117012592): 26S proteasome non-ATPase regulatory subunit 2 [K03028]
PSME3 (117012843): proteasome activator complex subunit 3 [K06698]
PSMD11 (117013068): 26S proteasome non-ATPase regulatory subunit 11 [K03036]
PSMB3 (117013342): proteasome subunit beta type-3 [K02735; EC 3.4.25.1]
PSMC5 (117013398): LOW QUALITY PROTEIN: 26S proteasome regulatory subunit 8 [K03066]
PSMB6 (117013462): proteasome subunit beta type-6 [K02738; EC 3.4.25.1]
PSMD3 (117013601): 26S proteasome non-ATPase regulatory subunit 3 [K03033]
PSMD12 (117013701): 26S proteasome non-ATPase regulatory subunit 12 [K03035]
117013976: proteasome maturation protein [K11599]
PSMB4 (117014308): proteasome subunit beta type-4 [K02736; EC 3.4.25.1]
PSMD4 (117014352): 26S proteasome non-ATPase regulatory subunit 4 [K03029]
PSMA5 (117015133): proteasome subunit alpha type-5 [K02729; EC 3.4.25.1]
PSMB8 (117015676): proteasome subunit beta type-8 [K02740; EC 3.4.25.1]
ADRM1 (117015824): proteasomal ubiquitin receptor ADRM1 isoform X1 [K06691]
PSMF1 (117015907): proteasome inhibitor PI31 subunit [K06700]
PSMA7 (117016329): proteasome subunit alpha type-7 [K02731; EC 3.4.25.1]
PSMD9 (117017517): 26S proteasome non-ATPase regulatory subunit 9 [K06693]
117017554: proteasome maturation protein [K11599]
117017951: proteasome maturation protein [K11599]
PSMA4 (117018887): proteasome subunit alpha type-4 [K02728; EC 3.4.25.1]
PSMB1 (117019069): proteasome subunit beta type-1 [K02732; EC 3.4.25.1]
PSMB9 (117020462): proteasome subunit beta type-9 [K02741; EC 3.4.25.1]
117021101: 26S proteasome regulatory subunit T4 [K03064]
POMP (117021739): proteasome maturation protein [K11599]
PSME1 (117022772): proteasome activator complex subunit 1 [K06696]
PSME2 (117022773): proteasome activator complex subunit 2 [K06697]
PSMA6 (117022917): proteasome subunit alpha type-6 isoform X1 [K02730; EC 3.4.25.1]
PSMC6 (117023037): 26S proteasome regulatory subunit 10B isoform X1 [K03064]
PSMA3 (117023400): proteasome subunit alpha type-3 [K02727; EC 3.4.25.1]
PSMC1 (117023427): 26S proteasome regulatory subunit 4 [K03062]
PSMB11 (117023937): proteasome subunit beta type-11 [K11598; EC 3.4.25.1]
PSMB5 (117024109): proteasome subunit beta type-5 [K02737; EC 3.4.25.1]
117025161: proteasome subunit beta type-2-like [K02734; EC 3.4.25.1]
PSMD1 (117025877): 26S proteasome non-ATPase regulatory subunit 1 [K03032]
PSMD14 (117026209): 26S proteasome non-ATPase regulatory subunit 14 [K03030]
117026307: 26S proteasome complex subunit SEM1 [K10881]
PSMB2 (117027590): proteasome subunit beta type-2 [K02734; EC 3.4.25.1]
117027993: 26S proteasome regulatory subunit T2 [K03062]
IFNG (117029185): interferon gamma [K04687]
PSMD13 (117030089): 26S proteasome non-ATPase regulatory subunit 13 [K03039]
PSMA1 (117030834): proteasome subunit alpha type-1 [K02725; EC 3.4.25.1]
PSMC3 (117031327): 26S proteasome regulatory subunit 6A [K03065]
117031647: proteasome subunit alpha type-4-like [K02728; EC 3.4.25.1]
PSMB7 (117031784): proteasome subunit beta type-7 [K02739; EC 3.4.25.1]
117032663: proteasome subunit beta type-10-like [K02733; EC 3.4.25.1]
PSME4 (117032877): proteasome activator complex subunit 4 [K06699]
117033088: proteasome maturation protein [K11599]
117033749: LOW QUALITY PROTEIN: proteasome subunit alpha type-2-like [K02726; EC 3.4.25.1]
PSMB10 (117034797): proteasome subunit beta type-10 [K02733; EC 3.4.25.1]
117035032: proteasome maturation protein [K11599]
PSMD7 (117035195): 26S proteasome non-ATPase regulatory subunit 7 [K03038]
PSMC4 (117035480): 26S proteasome regulatory subunit 6B [K03063]
PSMD8 (117035552): 26S proteasome non-ATPase regulatory subunit 8 [K03031]
PSMD6 (117037171): 26S proteasome non-ATPase regulatory subunit 6 [K03037]
117037527: LOW QUALITY PROTEIN: proteasome subunit alpha type-6-like [K02730; EC 3.4.25.1]

Related pathways:
Ubiquitin mediated proteolysis
